Organism: Symmachiella dynata. Proteins placed by automatic annotation (unreviewed entries).

Member: apolipoprotein N-acyltransferase (EC 2.3.1.269). Genes: lnt (Mal52_60340, A0A517ZYF0)
  N-terminal S-1,2-diacyl-sn-glyceryl-L-cysteinyl-[lipoprotein] + a glycerophospholipid = N-acyl-S-1,2-diacyl-sn-glyceryl-L-cysteinyl-[lipoprotein] + a 2-acyl-sn-glycero-3-phospholipid + H(+) [RHEA:48228]

Pathway: lipoprotein biosynthesis (N-acyl transfer) (protein modification) in Symmachiella dynata.
